Organism: Comamonas antarctica. Proteins placed by automatic annotation (unreviewed entries).

Sub-pathway: glycine from L-serine
Step 1 of 1: glycine hydroxymethyltransferase (EC 2.1.2.1). Genes: glyA (HUK68_13200, A0A6N1X2X2)
  (6R)-5,10-methylene-5,6,7,8-tetrahydrofolate + glycine + H2O = (6S)-5,6,7,8-tetrahydrofolate + L-serine [RHEA:15481]

Pathway: glycine biosynthesis (amino-acid biosynthesis) in Comamonas antarctica.
